MapMan bin: Lipid metabolism > lipid droplet-associated activities > associated factor (OBAP)
Species: Zea mays
Database: MapMan bin assignment (PLAZA 5.0)
Identifier: 5.9.7
Parent bin: Lipid metabolism > lipid droplet-associated activities

Genes assigned to this bin (3):
- OBAP2A (Oil body-associated protein 2A)
- LOC100286341 (secreted protein)
- OBAP1A (Oil body-associated protein 1A)
